GMP biosynthesis via salvage pathway in Kaistia soli DSM 19436

Class: Purine metabolism. Proteins placed by automatic annotation (unreviewed entries).

Sub-pathway: GMP from guanine
Step 1 of 1: hypoxanthine phosphoribosyltransferase (EC 2.4.2.8); xanthine phosphoribosyltransferase (EC 2.4.2.22). Genes: gpt (SAMN02745157_2129, A0A1M5AH30)
  GMP + diphosphate = guanine + 5-phospho-alpha-D-ribose 1-diphosphate [RHEA:25424]
  IMP + diphosphate = hypoxanthine + 5-phospho-alpha-D-ribose 1-diphosphate [RHEA:17973]
  XMP + diphosphate = xanthine + 5-phospho-alpha-D-ribose 1-diphosphate [RHEA:10800]
